# Protein biosynthesis > ribosome biogenesis > large ribosomal subunit (LSU) > LSU processome > 60S ribosomal subunit cytoplasmic maturation > ribosome assembly factor *(eIF6)

Organism: Solanum tuberosum
Source: MapMan bin assignment (Mercator4 v7, UniTato)

Genes assigned to this bin (3):
- Soltu.DM.02G022310
- Soltu.DM.02G005040
- Soltu.DM.12G027530

Identifier: 17.1.2.2.3.7
Parent bin: Protein biosynthesis > ribosome biogenesis > large ribosomal subunit (LSU) > LSU processome > 60S ribosomal subunit cytoplasmic maturation
